L-valine biosynthesis in Parafilimonas terrae

Class: Amino-acid biosynthesis. Proteins placed by automatic annotation (unreviewed entries).

Sub-pathway: L-valine from pyruvate
Step 1 of 4: acetolactate synthase (EC 2.2.1.6). Genes: SAMN05444277_103125 (A0A1I5U814), SAMN05444277_103126 (A0A1I5U864)
  2 pyruvate + H(+) = (2S)-2-acetolactate + CO2 [RHEA:25249]
Step 3 of 4: dihydroxy-acid dehydratase (EC 4.2.1.9). Genes: ilvD (SAMN05444277_103128, A0A1I5U873)
  (2R)-2,3-dihydroxy-3-methylbutanoate = 3-methyl-2-oxobutanoate + H2O [RHEA:24809]
  (2R,3R)-2,3-dihydroxy-3-methylpentanoate = (S)-3-methyl-2-oxopentanoate + H2O [RHEA:27694]
Step 4 of 4: branched-chain-amino-acid transaminase (EC 2.6.1.42). Genes: SAMN05444277_10432 (A0A1I5UU02)
  L-valine + 2-oxoglutarate = 3-methyl-2-oxobutanoate + L-glutamate [RHEA:24813]
  L-leucine + 2-oxoglutarate = 4-methyl-2-oxopentanoate + L-glutamate [RHEA:18321]
  L-isoleucine + 2-oxoglutarate = (S)-3-methyl-2-oxopentanoate + L-glutamate [RHEA:24801]

Not placed at a step:
Other members. Genes: SAMN05444277_103121 (A0A1I5U7P7)
